Mycolic acid biosynthesis in Streptomyces niveus

Class: Lipid metabolism. Proteins placed by automatic annotation (unreviewed entries).

Member: enoyl-[acyl-carrier-protein] reductase (NADH) (EC 1.3.1.9). Genes: BBN63_27435 (A0A1U9QYQ0)
  a 2,3-saturated acyl-[ACP] + NAD(+) = a (2E)-enoyl-[ACP] + NADH + H(+) [RHEA:10240]
